Chromatin organisation > histone chaperone activities > FACT histone chaperone complex
Populus trichocarpa, MapMan bin assignment (PLAZA 5.0)

Identifier: 12.2.2
Parent bin: Chromatin organisation > histone chaperone activities
Child terms with annotated genes: Chromatin organisation > histone chaperone activities > FACT histone chaperone complex > component SPT16 (4); Chromatin organisation > histone chaperone activities > FACT histone chaperone complex > component SSRP (2)

Chromatin organisation > histone chaperone activities > FACT histone chaperone complex > component SPT16 (4):
LOC18098490, LOC7465222, LOC7478879, Potri.005G005300

Chromatin organisation > histone chaperone activities > FACT histone chaperone complex > component SSRP (2):
- LOC7472609 (FACT complex subunit SSRP1)
- LOC7482452 (FACT complex subunit SSRP1)
